# Bacterial secretion system - Cedecea lapagei
KEGG pathway clap03070
Organism: Cedecea lapagei (Prokaryotes > Bacteria > Enterobacteria > Cedecea)
Derived from the reference map by orthology, which does not show that the pathway is active here.
Class: Environmental Information Processing > Membrane transport

[Genes]
tolC (NCTC11466_00514): Outer membrane protein tolC precursor [K12340]
NCTC11466_03134: Uncharacterised protein [K04056]
invG (NCTC11466_03144): outer membrane secretin SsaC [K03219]
NCTC11466_03130: type III secretion regulator YopN/LcrE/InvE/MxiC [K04058]
prgK (NCTC11466_03148): Lipoprotein prgK precursor [K03222]
fliP_2 (NCTC11466_03137): Flagellar biosynthetic protein fliP precursor [K03226]
fliQ_2 (NCTC11466_03138): Flagellar biosynthetic protein FliQ [K03227]
NCTC11466_03139: type III secretion system protein SpaR [K03228]
yscU (NCTC11466_03140): Yop proteins translocation protein U [K03229]
ssaV (NCTC11466_03131): Secretion system apparatus protein SsaV [K03230]
hrcN (NCTC11466_03133): Type III secretion ATP synthase HrcN [K03224; EC 7.4.2.8]
hrcQa (NCTC11466_03136): Type III secretion protein hrcQa [K03225]
NCTC11466_03146: type III secretion apparatus protein, HrpE/YscL family [K03223]
secD (NCTC11466_03465): preprotein translocase subunit SecD [K03072]
secF (NCTC11466_03464): preprotein translocase subunit SecF [K03074]
secE (NCTC11466_04363): Preprotein translocase subunit SecE [K03073]
secG (NCTC11466_00360): Preprotein translocase band 1 subunit [K03075]
secY (NCTC11466_00246): preprotein translocase subunit SecY [K03076]
yajC (NCTC11466_03466): preprotein translocase subunit YajC [K03210]
yidC (NCTC11466_04737): Oxa1Ec [K03217]
secM (NCTC11466_03823): Secretion monitor precursor [K13301]
ftsY (NCTC11466_00104): Cell division protein FtsY [K03110]
secB (NCTC11466_04517): Protein-export protein SecB [K03071]
ffh (NCTC11466_00866): p48 [K03106; EC 3.6.5.4]
tatA (NCTC11466_04392): Sec-independent protein translocase protein TatA [K03116]
tatB (NCTC11466_04391): Sec-independent protein translocase protein TatB [K03117]
tatC (NCTC11466_04390): Sec-independent protein translocase protein TatC [K03118]
tatE (NCTC11466_03316): Sec-independent protein translocase protein TatE [K03425]
NCTC11466_02490: Uncharacterized protein conserved in bacteria [K11904]
NCTC11466_02500: Uncharacterized protein conserved in bacteria [K11904]
NCTC11466_03625: Probable hemoglobin and hemoglobin-haptoglobin-binding protein 3 precursor [K11904]
hcpA (NCTC11466_02503): Secreted protein hcp [K11903]
hcp1 (NCTC11466_03631): Hemolysin-coregulated protein (uncharacterized) [K11903]
NCTC11466_02491: Uncharacterized protein conserved in bacteria [K11906]
NCTC11466_03630: Uncharacterized protein conserved in bacteria [K11906]
NCTC11466_02495: Uncharacterized protein conserved in bacteria [K11891]
NCTC11466_03627: Uncharacterized protein conserved in bacteria [K11891]
NCTC11466_02505: Uncharacterized protein conserved in bacteria [K11892]
yiaD (NCTC11466_03628): Inner membrane lipoprotein YiaD precursor [K11892]
clpV1_1 (NCTC11466_02502): protein disaggregation chaperone [K11907]
clpV1_2 (NCTC11466_03638): protein disaggregation chaperone [K11907]
